HELQ: predicted functional interactions
Reactome functional interaction network. Organism: Homo sapiens.

- HELQ has a predicted functional interaction (classifier score) with ATRIP (0.88), FANCD2 (0.98), FANCE (0.88), FANCM (0.94), MCM9 (0.92), POLN (0.96), RAD51B (0.91), RAD51C (0.89), RAD51D (0.95), RECQL (0.89), RPA1 (0.90), XRCC2 (0.91).